# Brast07G063700 targets (part 1 of 2)

Organism: Brachypodium stacei
Source: PlantRegMap
Method: promoter scan with the factor's binding motif, no further support

Genes with the motif in their promoter (3458):
Brast01G000100 Brast01G002200 Brast01G002300 Brast01G003000 Brast01G003800 Brast01G004600 Brast01G005600 Brast01G006500 Brast01G007000 Brast01G007300 Brast01G008300 Brast01G009600 Brast01G011600 Brast01G012600 Brast01G013800 Brast01G014400 Brast01G014700 Brast01G016900 Brast01G017800 Brast01G020400 Brast01G021600 Brast01G021800 Brast01G024100 Brast01G024300 Brast01G024700
Brast01G026900 Brast01G027600 Brast01G027700 Brast01G027900 Brast01G028200 Brast01G028400 Brast01G030000 Brast01G031400 Brast01G031600 Brast01G031700 Brast01G032100 Brast01G033600 Brast01G034800 Brast01G041400 Brast01G041600 Brast01G043800 Brast01G045600 Brast01G046100 Brast01G047400 Brast01G047500 Brast01G047600 Brast01G048100 Brast01G048500 Brast01G049000 Brast01G055600
Brast01G057500 Brast01G058200 Brast01G060600 Brast01G062300 Brast01G063300 Brast01G063600 Brast01G063800 Brast01G065200 Brast01G065500 Brast01G066700 Brast01G068700 Brast01G068900 Brast01G070300 Brast01G071000 Brast01G073400 Brast01G077300 Brast01G078500 Brast01G078800 Brast01G079000 Brast01G079300 Brast01G079700 Brast01G082200 Brast01G084200 Brast01G086000 Brast01G086100
Brast01G086200 Brast01G088200 Brast01G088300 Brast01G088600 Brast01G090400 Brast01G091500 Brast01G092000 Brast01G094500 Brast01G094900 Brast01G095400 Brast01G096400 Brast01G101900 Brast01G104200 Brast01G106000 Brast01G108700 Brast01G110700 Brast01G111000 Brast01G112700 Brast01G113400 Brast01G116000 Brast01G116500 Brast01G117500 Brast01G120800 Brast01G122100 Brast01G123200
Brast01G129600 Brast01G130200 Brast01G130300 Brast01G132700 Brast01G134600 Brast01G134900 Brast01G135500 Brast01G140800 Brast01G140900 Brast01G141000 Brast01G141300 Brast01G142300 Brast01G142500 Brast01G143700 Brast01G145600 Brast01G146400 Brast01G147300 Brast01G148800 Brast01G150100 Brast01G153100 Brast01G153400 Brast01G153500 Brast01G155200 Brast01G155400 Brast01G155700
Brast01G156700 Brast01G157000 Brast01G164900 Brast01G165300 Brast01G165500 Brast01G166000 Brast01G167800 Brast01G171400 Brast01G174900 Brast01G176700 Brast01G177000 Brast01G178000 Brast01G178700 Brast01G179200 Brast01G179300 Brast01G179400 Brast01G179500 Brast01G179700 Brast01G181100 Brast01G183700 Brast01G185300 Brast01G185600 Brast01G185800 Brast01G187100 Brast01G187300
Brast01G188900 Brast01G189500 Brast01G191700 Brast01G192000 Brast01G193100 Brast01G193400 Brast01G197000 Brast01G198900 Brast01G199700 Brast01G199800 Brast01G202400 Brast01G203900 Brast01G204600 Brast01G205700 Brast01G206500 Brast01G208500 Brast01G208600 Brast01G208900 Brast01G209900 Brast01G211100 Brast01G212900 Brast01G214300 Brast01G215100 Brast01G215500 Brast01G219800
Brast01G220100 Brast01G220300 Brast01G220400 Brast01G222800 Brast01G223600 Brast01G223800 Brast01G224200 Brast01G224600 Brast01G224800 Brast01G224900 Brast01G225300 Brast01G227700 Brast01G227900 Brast01G228100 Brast01G228700 Brast01G229200 Brast01G230200 Brast01G231700 Brast01G232100 Brast01G232300 Brast01G233600 Brast01G234700 Brast01G238700 Brast01G239200 Brast01G240500
Brast01G241900 Brast01G242100 Brast01G242300 Brast01G243200 Brast01G243500 Brast01G246300 Brast01G247800 Brast01G248700 Brast01G249600 Brast01G249700 Brast01G249800 Brast01G249900 Brast01G250000 Brast01G250400 Brast01G252400 Brast01G252600 Brast01G252900 Brast01G253200 Brast01G253500 Brast01G253700 Brast01G254700 Brast01G255800 Brast01G258100 Brast01G258500 Brast01G259500
Brast01G260100 Brast01G261000 Brast01G261100 Brast01G261200 Brast01G262400 Brast01G263300 Brast01G264900 Brast01G265100 Brast01G265800 Brast01G267700 Brast01G267900 Brast01G268600 Brast01G268900 Brast01G269100 Brast01G273200 Brast01G273700 Brast01G273900 Brast01G277600 Brast01G278100 Brast01G278500 Brast01G282200 Brast01G282500 Brast01G282900 Brast01G283200 Brast01G284100
Brast01G288600 Brast01G292000 Brast01G292100 Brast01G293800 Brast01G294700 Brast01G295000 Brast01G295200 Brast01G295400 Brast01G295800 Brast01G296200 Brast01G297500 Brast01G298400 Brast01G298800 Brast01G300300 Brast01G300600 Brast01G300800 Brast01G301500 Brast01G302800 Brast01G302900 Brast01G303400 Brast01G304800 Brast01G305900 Brast01G309000 Brast01G309200 Brast01G309300
Brast01G309600 Brast01G311600 Brast01G312700 Brast01G314200 Brast01G315200 Brast01G317100 Brast01G317400 Brast01G318300 Brast01G319900 Brast01G321600 Brast01G322800 Brast01G323000 Brast01G324200 Brast01G325300 Brast01G330100 Brast01G330700 Brast01G331800 Brast01G332700 Brast01G333400 Brast01G335500 Brast01G337700 Brast01G338200 Brast01G343700 Brast01G345000 Brast01G345100
Brast01G345800 Brast01G347600 Brast01G349200 Brast01G351400 Brast01G351600 Brast01G352400 Brast01G352600 Brast01G353400 Brast01G353500 Brast01G357900 Brast01G360200 Brast01G360400 Brast01G362400 Brast01G363000 Brast01G363100 Brast01G363200 Brast01G363500 Brast01G364800 Brast01G365400 Brast01G365900 Brast01G366700 Brast01G368000 Brast01G369700 Brast01G371100 Brast01G371800
Brast01G372500 Brast01G374000 Brast01G375700 Brast01G376500 Brast01G376800 Brast01G377800 Brast01G378600 Brast01G378900 Brast01G379200 Brast01G379500 Brast01G379600 Brast01G380400 Brast01G380500 Brast01G382000 Brast01G382200 Brast01G383900 Brast01G384100 Brast01G384200 Brast01G384400 Brast01G384600 Brast01G386600 Brast01G387500 Brast01G387600 Brast01G390200 Brast01G390500
Brast01G390800 Brast01G391100 Brast01G391300 Brast01G391400 Brast01G391500 Brast01G394900 Brast01G395500 Brast01G395900 Brast01G396300 Brast01G399800 Brast01G400400 Brast01G400500 Brast01G401900 Brast01G402300 Brast01G404600 Brast01G405200 Brast01G406000 Brast01G407900 Brast01G408000 Brast01G408700 Brast01G409100 Brast01G409200 Brast01G409300 Brast01G410000 Brast01G410100
Brast01G411200 Brast01G411300 Brast01G411500 Brast01G411600 Brast02G000400 Brast02G001700 Brast02G002800 Brast02G004100 Brast02G005600 Brast02G005700 Brast02G006300 Brast02G007200 Brast02G007700 Brast02G008900 Brast02G010100 Brast02G010500 Brast02G010900 Brast02G011400 Brast02G012900 Brast02G013400 Brast02G013600 Brast02G013800 Brast02G017000 Brast02G017700 Brast02G019100
Brast02G019200 Brast02G021200 Brast02G024200 Brast02G025700 Brast02G026100 Brast02G026200 Brast02G026300 Brast02G026700 Brast02G027000 Brast02G027900 Brast02G031900 Brast02G033000 Brast02G033700 Brast02G034000 Brast02G034800 Brast02G036200 Brast02G036400 Brast02G037000 Brast02G037200 Brast02G037600 Brast02G037700 Brast02G042200 Brast02G044900 Brast02G045100 Brast02G047300
Brast02G047500 Brast02G048800 Brast02G050400 Brast02G050900 Brast02G051900 Brast02G052800 Brast02G053900 Brast02G055600 Brast02G055800 Brast02G056000 Brast02G062500 Brast02G063200 Brast02G066600 Brast02G068700 Brast02G070000 Brast02G071100 Brast02G073100 Brast02G073600 Brast02G075000 Brast02G075200 Brast02G075600 Brast02G076300 Brast02G076500 Brast02G077400 Brast02G077700
Brast02G079000 Brast02G080100 Brast02G080200 Brast02G080700 Brast02G082400 Brast02G083400 Brast02G086100 Brast02G086200 Brast02G086400 Brast02G086600 Brast02G087000 Brast02G087300 Brast02G091600 Brast02G092400 Brast02G092900 Brast02G093100 Brast02G095900 Brast02G096500 Brast02G099800 Brast02G102400 Brast02G102700 Brast02G102900 Brast02G106200 Brast02G109800 Brast02G109900
Brast02G110000 Brast02G110600 Brast02G111800 Brast02G112800 Brast02G113700 Brast02G116200 Brast02G116400 Brast02G117200 Brast02G118000 Brast02G119200 Brast02G125000 Brast02G126000 Brast02G127100 Brast02G127500 Brast02G127600 Brast02G129800 Brast02G132800 Brast02G135100 Brast02G135200 Brast02G136300 Brast02G137600 Brast02G137700 Brast02G139000 Brast02G139100 Brast02G139600
Brast02G144800 Brast02G145800 Brast02G148200 Brast02G149200 Brast02G149900 Brast02G150100 Brast02G150200 Brast02G151500 Brast02G153500 Brast02G154300 Brast02G154400 Brast02G155100 Brast02G156300 Brast02G156500 Brast02G159300 Brast02G159700 Brast02G161200 Brast02G161800 Brast02G165300 Brast02G165500 Brast02G166500 Brast02G168900 Brast02G169800 Brast02G170200 Brast02G170300
Brast02G171600 Brast02G171900 Brast02G173400 Brast02G174400 Brast02G174900 Brast02G175400 Brast02G176000 Brast02G176200 Brast02G178400 Brast02G179300 Brast02G179400 Brast02G182100 Brast02G183200 Brast02G183500 Brast02G184600 Brast02G185600 Brast02G185700 Brast02G186000 Brast02G186300 Brast02G186800 Brast02G188800 Brast02G189300 Brast02G190000 Brast02G190700 Brast02G191000
Brast02G191800 Brast02G192200 Brast02G195600 Brast02G196000 Brast02G197000 Brast02G198300 Brast02G198400 Brast02G199000 Brast02G200600 Brast02G200800 Brast02G201500 Brast02G201800 Brast02G202600 Brast02G205100 Brast02G206500 Brast02G206600 Brast02G206700 Brast02G208100 Brast02G208900 Brast02G210200 Brast02G210500 Brast02G210700 Brast02G212300 Brast02G212400 Brast02G212800
Brast02G213500 Brast02G213600 Brast02G214700 Brast02G214800 Brast02G215800 Brast02G217200 Brast02G217600 Brast02G218000 Brast02G218800 Brast02G222000 Brast02G222700 Brast02G222800 Brast02G223700 Brast02G223800 Brast02G224500 Brast02G225600 Brast02G225800 Brast02G226000 Brast02G227400 Brast02G227900 Brast02G231500 Brast02G231700 Brast02G232900 Brast02G233000 Brast02G233300
Brast02G234300 Brast02G235400 Brast02G236900 Brast02G237800 Brast02G238000 Brast02G240400 Brast02G240800 Brast02G241300 Brast02G241500 Brast02G242400 Brast02G242800 Brast02G243300 Brast02G244000 Brast02G244300 Brast02G245400 Brast02G246200 Brast02G247100 Brast02G247300 Brast02G247400 Brast02G248600 Brast02G252900 Brast02G253700 Brast02G256400 Brast02G258100 Brast02G258300
Brast02G258400 Brast02G258600 Brast02G259100 Brast02G261500 Brast02G261600 Brast02G262600 Brast02G263100 Brast02G263600 Brast02G267800 Brast02G268000 Brast02G268100 Brast02G270500 Brast02G270600 Brast02G271300 Brast02G273500 Brast02G273900 Brast02G274100 Brast02G274600 Brast02G276000 Brast02G277300 Brast02G277600 Brast02G281200 Brast02G281400 Brast02G283600 Brast02G286400
Brast02G286600 Brast02G287200 Brast02G287300 Brast02G287800 Brast02G289600 Brast02G290300 Brast02G291100 Brast02G291500 Brast02G291900 Brast02G292000 Brast02G294600 Brast02G295700 Brast02G298200 Brast02G299600 Brast02G303700 Brast02G304300 Brast02G304500 Brast02G305200 Brast02G305300 Brast02G305900 Brast02G307800 Brast02G308800 Brast02G308900 Brast02G309200 Brast02G309300
Brast02G309800 Brast02G309900 Brast02G312900 Brast02G313400 Brast02G313800 Brast02G315100 Brast02G318500 Brast02G318900 Brast02G319500 Brast02G319800 Brast02G322300 Brast02G323000 Brast02G324300 Brast02G324600 Brast02G325600 Brast02G326500 Brast02G326800 Brast02G327300 Brast02G327400 Brast02G327700 Brast02G327800 Brast02G328500 Brast02G328700 Brast02G329000 Brast02G329100
Brast02G331100 Brast02G332900 Brast02G333400 Brast02G334000 Brast02G334700 Brast02G336300 Brast02G336700 Brast02G336800 Brast02G338600 Brast02G339300 Brast02G339800 Brast02G340000 Brast02G340300 Brast02G341100 Brast02G342100 Brast02G342400 Brast02G342500 Brast02G345100 Brast02G345400 Brast02G345800 Brast02G346200 Brast02G346600 Brast02G346800 Brast02G348100 Brast02G350900
Brast02G351900 Brast02G352200 Brast02G352300 Brast02G352400 Brast02G352700 Brast02G353000 Brast02G353200 Brast02G353800 Brast02G353900 Brast02G354100 Brast02G354200 Brast02G354900 Brast02G355100 Brast02G355500 Brast02G356300 Brast02G357400 Brast02G358100 Brast02G359000 Brast02G359100 Brast02G359200 Brast02G359500 Brast02G359900 Brast02G360600 Brast02G360800 Brast02G361200
Brast02G362500 Brast02G362600 Brast02G362700 Brast02G363000 Brast02G363200 Brast02G365300 Brast02G365400 Brast02G365900 Brast02G367600 Brast02G368000 Brast02G368200 Brast02G370500 Brast02G371300 Brast02G372700 Brast02G372800 Brast02G373000 Brast02G373100 Brast02G373400 Brast02G373800 Brast02G374000 Brast02G374400 Brast02G374600 Brast02G374700 Brast02G376100 Brast02G377200
Brast02G377300 Brast02G377600 Brast02G378200 Brast02G378400 Brast02G378600 Brast02G379100 Brast02G379600 Brast02G380900 Brast02G381200 Brast02G381900 Brast02G382100 Brast02G382200 Brast02G382600 Brast02G383400 Brast02G383600 Brast02G383700 Brast02G384200 Brast02G384900 Brast02G385100 Brast02G385300 Brast02G385400 Brast02G385600 Brast02G385700 Brast02G386100 Brast02G387000
Brast02G387500 Brast02G388200 Brast02G388400 Brast02G389000 Brast02G389100 Brast02G389300 Brast02G389500 Brast02G389700 Brast02G389800 Brast02G390100 Brast02G392000 Brast02G394700 Brast03G000200 Brast03G002600 Brast03G002700 Brast03G002800 Brast03G002900 Brast03G004000 Brast03G004900 Brast03G006700 Brast03G006900 Brast03G008100 Brast03G008200 Brast03G008600 Brast03G008800
Brast03G009100 Brast03G009500 Brast03G009600 Brast03G009900 Brast03G010000 Brast03G010200 Brast03G010600 Brast03G010700 Brast03G011200 Brast03G013300 Brast03G014000 Brast03G015600 Brast03G016000 Brast03G019400 Brast03G021800 Brast03G021900 Brast03G022300 Brast03G023500 Brast03G023700 Brast03G024000 Brast03G025700 Brast03G025800 Brast03G028000 Brast03G028400 Brast03G029000
Brast03G029900 Brast03G030300 Brast03G031000 Brast03G033500 Brast03G033900 Brast03G034000 Brast03G034600 Brast03G036400 Brast03G037100 Brast03G037500 Brast03G038000 Brast03G038300 Brast03G039300 Brast03G039900 Brast03G040600 Brast03G040700 Brast03G041700 Brast03G042100 Brast03G042200 Brast03G042800 Brast03G045200 Brast03G045600 Brast03G045800 Brast03G046200 Brast03G046500
Brast03G047800 Brast03G047900 Brast03G048000 Brast03G049500 Brast03G051300 Brast03G051800 Brast03G054000 Brast03G054500 Brast03G055400 Brast03G056400 Brast03G057100 Brast03G057200 Brast03G058600 Brast03G059300 Brast03G060400 Brast03G060700 Brast03G060800 Brast03G061100 Brast03G061900 Brast03G062500 Brast03G063400 Brast03G065300 Brast03G065500 Brast03G066300 Brast03G068900
Brast03G069500 Brast03G070200 Brast03G070400 Brast03G071200 Brast03G072300 Brast03G072500 Brast03G073000 Brast03G073300 Brast03G074100 Brast03G074900 Brast03G077900 Brast03G079700 Brast03G080800 Brast03G081900 Brast03G082400 Brast03G083400 Brast03G083700 Brast03G083800 Brast03G083900 Brast03G084100 Brast03G085400 Brast03G085700 Brast03G087300 Brast03G088100 Brast03G089300
Brast03G091300 Brast03G091500 Brast03G091700 Brast03G093100 Brast03G094000 Brast03G094400 Brast03G095100 Brast03G095200 Brast03G095300 Brast03G096100 Brast03G096600 Brast03G097100 Brast03G097600 Brast03G098800 Brast03G099600 Brast03G101100 Brast03G101600 Brast03G101900 Brast03G102300 Brast03G102500 Brast03G103200 Brast03G103400 Brast03G103600 Brast03G104300 Brast03G106500
Brast03G107800 Brast03G108500 Brast03G108600 Brast03G111200 Brast03G112100 Brast03G112800 Brast03G117200 Brast03G117500 Brast03G117700 Brast03G118000 Brast03G118900 Brast03G119100 Brast03G119200 Brast03G121600 Brast03G123000 Brast03G123100 Brast03G123200 Brast03G124000 Brast03G126000 Brast03G126300 Brast03G128800 Brast03G129100 Brast03G130000 Brast03G131100 Brast03G131800
Brast03G132200 Brast03G133000 Brast03G135400 Brast03G136400 Brast03G138300 Brast03G140700 Brast03G140800 Brast03G141900 Brast03G143100 Brast03G143500 Brast03G144900 Brast03G146100 Brast03G147600 Brast03G148600 Brast03G149200 Brast03G150400 Brast03G150700 Brast03G150900 Brast03G151200 Brast03G151400 Brast03G151900 Brast03G153900 Brast03G154000 Brast03G154600 Brast03G154900
Brast03G155400 Brast03G156500 Brast03G156600 Brast03G157400 Brast03G158100 Brast03G158900 Brast03G159500 Brast03G160100 Brast03G160500 Brast03G160600 Brast03G160700 Brast03G161700 Brast03G162100 Brast03G162300 Brast03G162500 Brast03G162900 Brast03G163100 Brast03G163200 Brast03G163300 Brast03G163500 Brast03G163800 Brast03G164300 Brast03G164900 Brast03G165000 Brast03G165900
Brast03G166200 Brast03G167700 Brast03G167900 Brast03G168500 Brast03G169200 Brast03G169800 Brast03G170400 Brast03G173000 Brast03G174200 Brast03G175500 Brast03G178300 Brast03G179500 Brast03G180000 Brast03G181800 Brast03G182400 Brast03G185200 Brast03G187600 Brast03G188000 Brast03G188100 Brast03G188200 Brast03G189300 Brast03G190600 Brast03G190900 Brast03G191500 Brast03G191600
Brast03G192500 Brast03G193200 Brast03G193800 Brast03G196000 Brast03G196200 Brast03G196900 Brast03G199100 Brast03G199600 Brast03G200700 Brast03G201100 Brast03G201900 Brast03G203400 Brast03G205400 Brast03G206000 Brast03G206400 Brast03G209200 Brast03G210000 Brast03G210100 Brast03G210200 Brast03G211000 Brast03G211400 Brast03G212700 Brast03G216000 Brast03G216200 Brast03G219700
Brast03G221100 Brast03G221700 Brast03G221900 Brast03G222000 Brast03G223800 Brast03G225100 Brast03G225300 Brast03G225400 Brast03G225800 Brast03G226200 Brast03G226600 Brast03G230200 Brast03G231300 Brast03G232400 Brast03G232700 Brast03G235400 Brast03G236300 Brast03G237300 Brast03G238900 Brast03G240400 Brast03G241400 Brast03G242600 Brast03G246200 Brast03G248400 Brast03G248600
Brast03G249700 Brast03G250700 Brast03G251000 Brast03G254300 Brast03G254500 Brast03G254600 Brast03G256900 Brast03G257200 Brast03G257600 Brast03G258200 Brast03G258500 Brast03G260000 Brast03G260100 Brast03G260300 Brast03G260400 Brast03G263900 Brast03G264500 Brast03G264800 Brast03G265500 Brast03G266100 Brast03G266200 Brast03G266400 Brast03G266600 Brast03G269300 Brast03G269700
Brast03G270700 Brast03G271800 Brast03G272800 Brast03G274200 Brast03G279300 Brast03G279400 Brast03G279500 Brast03G280100 Brast03G280300 Brast03G280600 Brast03G280900 Brast03G282100 Brast03G282200 Brast03G283200 Brast03G283300 Brast03G283700 Brast03G284100 Brast03G284800 Brast03G285000 Brast03G285100 Brast03G285300 Brast03G285400 Brast03G286500 Brast03G286700 Brast03G288000
Brast03G288400 Brast03G288500 Brast03G288600 Brast03G289300 Brast03G289700 Brast03G290500 Brast03G291200 Brast03G291800 Brast03G292500 Brast03G292600 Brast03G293000 Brast03G293900 Brast03G295600 Brast03G295700 Brast03G295800 Brast03G296400 Brast03G297300 Brast03G298100 Brast03G298400 Brast03G298800 Brast03G298900 Brast03G299100 Brast03G299600 Brast03G300000 Brast03G300800
Brast03G301300 Brast03G304800 Brast03G304900 Brast03G305100 Brast03G306000 Brast03G307800 Brast03G308200 Brast03G308300 Brast03G309300 Brast03G309500 Brast03G309700 Brast03G310100 Brast03G312200 Brast04G000500 Brast04G000700 Brast04G001200 Brast04G002700 Brast04G003600 Brast04G004500 Brast04G007500 Brast04G009300 Brast04G009900 Brast04G010000 Brast04G010500 Brast04G012100
Brast04G013200 Brast04G013700 Brast04G013900 Brast04G015600 Brast04G018500 Brast04G019200 Brast04G025500 Brast04G027200 Brast04G027300 Brast04G028100 Brast04G032500 Brast04G033300 Brast04G033700 Brast04G034800 Brast04G036300 Brast04G036900 Brast04G041400 Brast04G041700 Brast04G044900 Brast04G047300 Brast04G051100 Brast04G051600 Brast04G052000 Brast04G054300 Brast04G054400
Brast04G056700 Brast04G056800 Brast04G058100 Brast04G059600 Brast04G059700 Brast04G060000 Brast04G060300 Brast04G062400 Brast04G062700 Brast04G063600 Brast04G064400 Brast04G064600 Brast04G064800 Brast04G065400 Brast04G065800 Brast04G066200 Brast04G067100 Brast04G067300 Brast04G069900 Brast04G070100 Brast04G070700 Brast04G072000 Brast04G072700 Brast04G073800 Brast04G075200
Brast04G079300 Brast04G080300 Brast04G080400 Brast04G081000 Brast04G083800 Brast04G085200 Brast04G090700 Brast04G091200 Brast04G091600 Brast04G091700 Brast04G092300 Brast04G096800 Brast04G097500 Brast04G097600 Brast04G098200 Brast04G098500 Brast04G099000 Brast04G099100 Brast04G099400 Brast04G102700 Brast04G104700 Brast04G105900 Brast04G109200 Brast04G109600 Brast04G112100
Brast04G112200 Brast04G113000 Brast04G113400 Brast04G113700 Brast04G113800 Brast04G118300 Brast04G119600 Brast04G120000 Brast04G120600 Brast04G121300 Brast04G123000 Brast04G124000 Brast04G124400 Brast04G125300 Brast04G125400 Brast04G125700 Brast04G128400 Brast04G129100 Brast04G129200 Brast04G130900 Brast04G131000 Brast04G132000 Brast04G134600 Brast04G134700 Brast04G138200
Brast04G139500 Brast04G146500 Brast04G146900 Brast04G147000 Brast04G147500 Brast04G147700 Brast04G148900 Brast04G149500 Brast04G149600 Brast04G149900 Brast04G150100 Brast04G153000 Brast04G153400 Brast04G155500 Brast04G157900 Brast04G158100 Brast04G159300 Brast04G159900 Brast04G160400 Brast04G162500 Brast04G163800 Brast04G164600 Brast04G166000 Brast04G167200 Brast04G167300
Brast04G168200 Brast04G168600 Brast04G169500 Brast04G170100 Brast04G170300 Brast04G170500 Brast04G170600 Brast04G171400 Brast04G171900 Brast04G172700 Brast04G173500 Brast04G178000 Brast04G179100 Brast04G179500 Brast04G180500 Brast04G181100 Brast04G182600 Brast04G182700 Brast04G187300 Brast04G189100 Brast04G189200 Brast04G189400 Brast04G190900 Brast04G192300 Brast04G193100
Brast04G193200 Brast04G194900 Brast04G195300 Brast04G195400 Brast04G195500 Brast04G196100 Brast04G197400 Brast04G200600 Brast04G201900 Brast04G202000 Brast04G202400 Brast04G203000 Brast04G204000 Brast04G206400 Brast04G206700 Brast04G211300 Brast04G211800 Brast04G212300 Brast04G213000 Brast04G214100 Brast04G214300 Brast04G214500 Brast04G214600 Brast04G214800 Brast04G215100
Brast04G215700 Brast04G216600 Brast04G217500 Brast04G217600 Brast04G217800 Brast04G217900 Brast04G218000 Brast04G218600 Brast04G219000 Brast04G219200 Brast04G220300 Brast04G223800 Brast04G224300 Brast04G225300 Brast04G227700 Brast04G228400 Brast04G228500 Brast04G228600 Brast04G229900 Brast04G230100 Brast04G230900 Brast04G232500 Brast04G233900 Brast04G236000 Brast04G236900
Brast04G237200 Brast04G237300 Brast04G238500 Brast04G238700 Brast04G239300 Brast04G239700 Brast04G239900 Brast04G240700 Brast04G241200 Brast04G242200 Brast04G244900 Brast04G246400 Brast04G247300 Brast04G247700 Brast04G248100 Brast04G248600 Brast04G249400 Brast04G249500 Brast04G249900 Brast04G251100 Brast04G252900 Brast04G253300 Brast04G253500 Brast04G253900 Brast04G255700
Brast04G258300 Brast04G259200 Brast04G259700 Brast04G259900 Brast04G260300 Brast04G261000 Brast04G261500 Brast04G264000 Brast04G266200 Brast04G266700 Brast04G266800 Brast04G268300 Brast04G269000 Brast04G271100 Brast04G271900 Brast04G272300 Brast04G272600 Brast04G272700 Brast04G274200 Brast04G275200 Brast04G277500 Brast04G278300 Brast04G278700 Brast04G280300 Brast04G281400
Brast04G281900 Brast04G282200 Brast04G283100 Brast04G283300 Brast04G283900 Brast04G284400 Brast04G286600 Brast04G287900 Brast04G288500 Brast04G288600 Brast04G288700 Brast04G288900 Brast04G289000 Brast04G289500 Brast04G290700 Brast04G292200 Brast04G293200 Brast04G293300 Brast04G293800 Brast04G293900 Brast04G294000 Brast04G294100 Brast04G295000 Brast04G296100 Brast04G296800
Brast04G297000 Brast04G297200 Brast04G298300 Brast04G298600 Brast04G299200 Brast04G299500 Brast04G301400 Brast04G301700 Brast04G301900 Brast04G302100 Brast04G302800 Brast04G303000 Brast04G303100 Brast04G304000 Brast04G304500 Brast04G305100 Brast04G305600 Brast04G307400 Brast04G307500 Brast04G311600 Brast04G312600 Brast04G313100 Brast04G313400 Brast04G313700 Brast04G314800
Brast04G315000 Brast04G316200 Brast04G316300 Brast04G316600 Brast04G316800 Brast04G317000 Brast04G317600 Brast04G317900 Brast04G318700 Brast04G319100 Brast04G320000 Brast04G320700 Brast04G320900 Brast04G321500 Brast04G321900 Brast04G322000 Brast04G322100 Brast04G322700 Brast04G322800 Brast04G323100 Brast04G323200 Brast04G323600 Brast04G324200 Brast04G324700 Brast04G325000
Brast04G328400 Brast04G329100 Brast04G329400 Brast04G329600 Brast04G330100 Brast04G331000 Brast04G331700 Brast04G332600 Brast04G332800 Brast04G334300 Brast04G336100 Brast04G336300 Brast04G336400 Brast04G336500 Brast04G337800 Brast04G338000 Brast04G338300 Brast04G338700 Brast04G339900 Brast04G340500 Brast04G340600 Brast04G341100 Brast04G341200 Brast04G341300 Brast04G341400
Brast04G342500 Brast05G000900 Brast05G001600 Brast05G002800 Brast05G003000 Brast05G003100 Brast05G003400 Brast05G003500 Brast05G004000 Brast05G004500 Brast05G004700 Brast05G006300 Brast05G007000 Brast05G007900 Brast05G008400 Brast05G008800 Brast05G010000 Brast05G010400 Brast05G010500 Brast05G010600 Brast05G010900 Brast05G011400 Brast05G011700 Brast05G011800 Brast05G012600
Brast05G015200 Brast05G015600 Brast05G016000 Brast05G016100 Brast05G016200 Brast05G016600 Brast05G017100 Brast05G017800 Brast05G018500 Brast05G018600 Brast05G019000 Brast05G019500 Brast05G019800 Brast05G020200 Brast05G021700 Brast05G022000 Brast05G022400 Brast05G022500 Brast05G023300 Brast05G023600 Brast05G023700 Brast05G025100 Brast05G026200 Brast05G026400 Brast05G029400
Brast05G031000 Brast05G031100 Brast05G031900 Brast05G032000 Brast05G032200 Brast05G033100 Brast05G034700 Brast05G034900 Brast05G035200 Brast05G036400 Brast05G036600 Brast05G037200 Brast05G038100 Brast05G038500 Brast05G038700 Brast05G039300 Brast05G039900 Brast05G040000 Brast05G040900 Brast05G041400 Brast05G043600 Brast05G043700 Brast05G046600 Brast05G046800 Brast05G046900
Brast05G047500 Brast05G048100 Brast05G049500 Brast05G049800 Brast05G051000 Brast05G051500 Brast05G051900 Brast05G052800 Brast05G053700 Brast05G053900 Brast05G054000 Brast05G054800 Brast05G055100 Brast05G055500 Brast05G056300 Brast05G056500 Brast05G056700 Brast05G056800 Brast05G056900 Brast05G057300 Brast05G058900 Brast05G059000 Brast05G059900 Brast05G060000 Brast05G061000
Brast05G061500 Brast05G063800 Brast05G063900 Brast05G064400 Brast05G065000 Brast05G066900 Brast05G067000 Brast05G067300 Brast05G067400 Brast05G068700 Brast05G069300 Brast05G069500 Brast05G070600 Brast05G071800 Brast05G071900 Brast05G074500 Brast05G074800 Brast05G076000 Brast05G077300 Brast05G078800 Brast05G079300 Brast05G082200 Brast05G083300 Brast05G083600 Brast05G083700
Brast05G084000 Brast05G084500 Brast05G084800 Brast05G085200 Brast05G086600 Brast05G087100 Brast05G087200 Brast05G087900 Brast05G088000 Brast05G088700 Brast05G089100 Brast05G090400 Brast05G091000 Brast05G091300 Brast05G093500 Brast05G095500 Brast05G096900 Brast05G097500 Brast05G097800 Brast05G097900 Brast05G098900 Brast05G099800 Brast05G103400 Brast05G103500 Brast05G103900
Brast05G104100 Brast05G105700 Brast05G107600 Brast05G107700 Brast05G107800 Brast05G108300 Brast05G111100 Brast05G112100 Brast05G112600 Brast05G114000 Brast05G114200 Brast05G114300 Brast05G114700 Brast05G119200 Brast05G119300 Brast05G120400 Brast05G121700 Brast05G127300 Brast05G127800 Brast05G129100 Brast05G129500 Brast05G134600 Brast05G135000 Brast05G136300 Brast05G136400
Brast05G136800 Brast05G138100 Brast05G138200 Brast05G139100 Brast05G141300 Brast05G141800 Brast05G142400 Brast05G142500 Brast05G142600 Brast05G143000 Brast05G143800 Brast05G144400 Brast05G144500 Brast05G145500 Brast05G145600 Brast05G147200 Brast05G148000 Brast05G150200 Brast05G151300 Brast05G151500 Brast05G155400 Brast05G155600 Brast05G156200 Brast05G156600 Brast05G158200
